One subsystem of EMBL GEMs Mycobacterium brisbanense JCM15654, a genome-scale metabolic model of Mycobacterium brisbanense JCM15654: 110 reactions and 86 genes.
The model file names no subsystems; reactions are grouped by the subsystem or pathway that their identifiers have in BiGG, VMH, KEGG or MetaCyc, so a group may be only a fragment of its pathway.

1. 1,2 diacylglycerol transport via flipping (periplasm to cytoplasm, n-C16:0)
   1,2-Diacyl-sn-glycerol (dihexadecanoyl, n-C16:0) [periplasm] -> 1,2-Diacyl-sn-glycerol (dihexadecanoyl, n-C16:0) [cytosol]

2. 2-Acyl-sn-glycero-3-phosphoethanolamine (n-C12:0) transporter via facilitated diffusion (periplasm)
   2-Acyl-sn-glycero-3-phosphoethanolamine (n-C12:0) [periplasm] -> 2-Acyl-sn-glycero-3-phosphoethanolamine (n-C12:0) [cytosol]

3. 2-Acyl-sn-glycero-3-phosphoethanolamine (n-C14:0) transporter via facilitated diffusion (periplasm)
   2-Acyl-sn-glycero-3-phosphoethanolamine (n-C14:0) [periplasm] -> 2-Acyl-sn-glycero-3-phosphoethanolamine (n-C14:0) [cytosol]

4. 2-Acyl-sn-glycero-3-phosphoethanolamine (n-C14:1) transporter via facilitated diffusion (periplasm)
   2-Acyl-sn-glycero-3-phosphoethanolamine (n-C14:1) [periplasm] -> 2-Acyl-sn-glycero-3-phosphoethanolamine (n-C14:1) [cytosol]

5. 2-Acyl-sn-glycero-3-phosphoethanolamine (n-C16:0) transporter via facilitated diffusion (periplasm)
   2-Acyl-sn-glycero-3-phosphoethanolamine (n-C16:0) [periplasm] -> 2-Acyl-sn-glycero-3-phosphoethanolamine (n-C16:0) [cytosol]

6. 2-Acyl-sn-glycero-3-phosphoethanolamine (n-C16:1) transporter via facilitated diffusion (periplasm)
   2-Acyl-sn-glycero-3-phosphoethanolamine (n-C16:1) [periplasm] -> 2-Acyl-sn-glycero-3-phosphoethanolamine (n-C16:1) [cytosol]

7. 2-Acyl-sn-glycero-3-phosphoethanolamine (n-C18:0) transporter via facilitated diffusion (periplasm)
   2-Acyl-sn-glycero-3-phosphoethanolamine (n-C18:0) [periplasm] -> 2-Acyl-sn-glycero-3-phosphoethanolamine (n-C18:0) [cytosol]

8. 2-Acyl-sn-glycero-3-phosphoethanolamine (n-C18:1) transporter via facilitated diffusion (periplasm)
   2-Acyl-sn-glycero-3-phosphoethanolamine (n-C18:1) [periplasm] -> 2-Acyl-sn-glycero-3-phosphoethanolamine (n-C18:1) [cytosol]

9. 2-Acyl-sn-glycero-3-phosphoglycerol (n-C16:0) transporter via facilitated diffusion (periplasm)
   2-Acyl-sn-glycero-3-phosphoglycerol (n-C16:0) [periplasm] -> 2-Acyl-sn-glycero-3-phosphoglycerol (n-C16:0) [cytosol]

10. 2-Acyl-sn-glycero-3-phosphoglycerol (n-C18:0) transporter via facilitated diffusion (periplasm)
   2-Acyl-sn-glycero-3-phosphoglycerol (n-C18:0) [periplasm] -> 2-Acyl-sn-glycero-3-phosphoglycerol (n-C18:0) [cytosol]

11. 2-Acyl-sn-glycero-3-phosphoglycerol (n-C18:1) transporter via facilitated diffusion (periplasm)
   2-Acyl-sn-glycero-3-phosphoglycerol (n-C18:1) [periplasm] -> 2-Acyl-sn-glycero-3-phosphoglycerol (n-C18:1) [cytosol]

12. 2DHGLCNkt tpp
   H+ [periplasm] + 2-Dehydro-D-gluconate [periplasm] -> H+ [cytosol] + 2-Dehydro-D-gluconate [cytosol]
   Genes: WP_084388355.1

13. 3OXOADPt LPAREN pp RPAREN
   H+ [periplasm] + 3-Oxoadipate [periplasm] <-> H+ [cytosol] + 3-Oxoadipate [cytosol]
   Genes: WP_062828775.1

14. 4 hydroxyphenylacetate transport in via proton symport periplasm
   H+ [periplasm] + 4-Hydroxyphenylacetate [periplasm] -> H+ [cytosol] + 4-Hydroxyphenylacetate [cytosol]
   Genes: WP_029372962.1

15. Acetate reversible transport via proton symport (periplasm)
   Acetate [periplasm] + H+ [periplasm] <-> Acetate [cytosol] + H+ [cytosol]
   Genes: WP_062827462.1 or WP_062830676.1

16. Na+/Acetate symport (periplasm)
   Acetate [periplasm] + Sodium [periplasm] <-> Acetate [cytosol] + Sodium [cytosol]
   Genes: WP_062830675.1 or WP_062830676.1

17. 2-oxoglutarate reversible transport via symport (periplasm)
   2-Oxoglutarate [periplasm] + H+ [periplasm] <-> 2-Oxoglutarate [cytosol] + H+ [cytosol]
   Genes: WP_029369617.1 or WP_062828775.1

18. D-alanyl-D-alanine (DalaDala) transport via ABC system (periplasm)
   ATP [cytosol] + H2O [cytosol] + D-Alanyl-D-alanine [periplasm] -> ADP [cytosol] + D-Alanyl-D-alanine [cytosol] + H+ [cytosol] + Phosphate [cytosol]
   Genes: (WP_051243985.1 and WP_062829809.1 and WP_062831293.1 and WP_062831399.1 and WP_084388696.1) or (WP_051243985.1 and WP_062830340.1 and WP_062831374.1 and WP_062832370.1 and WP_072278553.1) or (WP_062829743.1 and WP_062829809.1 and WP_062831293.1 and WP_062831399.1 and WP_084388696.1) or (WP_062830338.1 and WP_062830340.1 and WP_062831374.1 and WP_062832370.1 and WP_072278553.1)

19. L-alanine transport in via proton symport (periplasm)
   L-Alanine [periplasm] + H+ [periplasm] -> L-Alanine [cytosol] + H+ [cytosol]
   Genes: WP_062831687.1

20. Allantoin transport in via proton symport (periplasm)
   Allantoin [periplasm] + H+ [periplasm] <-> Allantoin [cytosol] + H+ [cytosol]
   Genes: WP_062827463.1

21. Aspartate transport via proton symport (2 H) (periplasm)
   L-Aspartate [periplasm] + 2 H+ [periplasm] -> L-Aspartate [cytosol] + 2 H+ [cytosol]
   Genes: WP_062827462.1

22. Beta-alanine transport in via proton symport (periplasm)
   Beta-Alanine [periplasm] + H+ [periplasm] -> Beta-Alanine [cytosol] + H+ [cytosol]
   Genes: WP_062831687.1

23. Butanesulfonate transport via ABC system (periplasm)
   ATP [cytosol] + H2O [cytosol] + Butanesulfonate [periplasm] -> ADP [cytosol] + Butanesulfonate [cytosol] + H+ [cytosol] + Phosphate [cytosol]
   Genes: (WP_029368833.1 and WP_062829413.1 and WP_062829795.1) or (WP_029368833.1 and WP_062829413.1 and WP_084388498.1) or (WP_029369958.1 and WP_029369959.1 and WP_029369960.1) or (WP_029369958.1 and WP_029369959.1 and WP_062831802.1) or (WP_029369959.1 and WP_029369960.1 and WP_036426216.1) or (WP_029369959.1 and WP_029369960.1 and WP_062831151.1) or (WP_029369959.1 and WP_036426216.1 and WP_062831802.1) or (WP_062829795.1 and WP_062831152.1 and WP_084388517.1)

24. Butyrate transport via proton symport, reversible (periplasm)
   Butyrate (n-C4:0) [periplasm] + H+ [periplasm] <-> Butyrate (n-C4:0) [cytosol] + H+ [cytosol]
   Genes: WP_062830676.1

25. Butyrate transport via sodium symport (periplasm)
   Butyrate (n-C4:0) [periplasm] + Sodium [periplasm] -> Butyrate (n-C4:0) [cytosol] + Sodium [cytosol]
   Genes: WP_062830676.1

26. Benzoate transport in via proton symport (periplasm)
   H+ [periplasm] + Benzoate [periplasm] -> H+ [cytosol] + Benzoate [cytosol]
   Genes: WP_062827462.1 or WP_062829391.1

27. Calcium transport via ABC system (periplasm), EC 3.6.3.8
   ATP [cytosol] + H2O [cytosol] + Calcium [periplasm] -> ADP [cytosol] + Calcium [cytosol] + H+ [cytosol] + Phosphate [cytosol]
   Genes: WP_062827571.1

28. L-Cysteinylglycine (Cys-Gly) transport via ABC system (periplasm)
   ATP [cytosol] + H2O [cytosol] + Cys-Gly [periplasm] -> ADP [cytosol] + Cys-Gly [cytosol] + H+ [cytosol] + Phosphate [cytosol]
   Genes: (WP_051243985.1 and WP_062829809.1 and WP_062831293.1 and WP_062831399.1 and WP_084388696.1) or (WP_062829743.1 and WP_062829809.1 and WP_062831293.1 and WP_062831399.1 and WP_084388696.1)

29. D-carnitine outward transport (H+ antiport)
   D-Carnitine [periplasm] + H+ [periplasm] <-> D-Carnitine [cytosol] + H+ [cytosol]
   Genes: WP_062827985.1

30. L-carnitine outward transport (H+ antiport)
   L-Carnitine [periplasm] + H+ [periplasm] <-> L-Carnitine [cytosol] + H+ [cytosol]
   Genes: WP_062827985.1

31. Crotonobetaine transport via ABC system (periplasm)
   ATP [cytosol] + H2O [cytosol] + Crotonobetaine [periplasm] -> ADP [cytosol] + Crotonobetaine [cytosol] + H+ [cytosol] + Phosphate [cytosol]

32. Cronobetaine outward transport (H+ antiport)
   Crotonobetaine [periplasm] + H+ [periplasm] <-> Crotonobetaine [cytosol] + H+ [cytosol]
   Genes: WP_062827985.1

33. Cyanate transport via proton symport (periplasm)
   Cyanate [periplasm] + H+ [periplasm] -> Cyanate [cytosol] + H+ [cytosol]
   Genes: WP_062827135.1 or WP_062831711.1

34. L-cysteine uptake via ABC system (periplasm), EC 3.6.3.21
   ATP [cytosol] + H2O [cytosol] + L-Cysteine [periplasm] -> ADP [cytosol] + L-Cysteine [cytosol] + H+ [cytosol] + Phosphate [cytosol]
   Genes: WP_029373430.1 and WP_036422577.1 and WP_062832001.1

35. D-alanine transport in via proton symport (periplasm)
   D-Alanine [periplasm] + H+ [periplasm] -> D-Alanine [cytosol] + H+ [cytosol]
   Genes: WP_062831687.1

36. D-serine transport in via proton symport (periplasm)
   H+ [periplasm] + D-Serine [periplasm] -> H+ [cytosol] + D-Serine [cytosol]
   Genes: WP_062831687.1

37. Ethanesulfonate transport via ABC system (periplasm)
   ATP [cytosol] + H2O [cytosol] + Ethanesulfonate [periplasm] -> ADP [cytosol] + Ethanesulfonate [cytosol] + H+ [cytosol] + Phosphate [cytosol]
   Genes: (WP_029369958.1 and WP_029369959.1 and WP_029369960.1) or (WP_029369958.1 and WP_029369959.1 and WP_062831802.1) or (WP_029369959.1 and WP_029369960.1 and WP_036426216.1) or (WP_029369959.1 and WP_029369960.1 and WP_062831151.1) or (WP_029369959.1 and WP_036426216.1 and WP_062831802.1) or (WP_062829413.1 and WP_062829795.1 and WP_062831804.1) or (WP_062829795.1 and WP_062831152.1 and WP_084388517.1)

38. Iron (II) transport via ABC system (GTP) (periplasm)
   GTP [cytosol] + H2O [cytosol] + Fe2+ [periplasm] -> Fe2+ [cytosol] + GDP [cytosol] + H+ [cytosol] + Phosphate [cytosol]
   Genes: WP_062827300.1

39. Iron (III) transport via ABC system (GTP) (periplasm)
   GTP [cytosol] + H2O [cytosol] + Fe3+ [periplasm] -> Fe3+ [cytosol] + GDP [cytosol] + H+ [cytosol] + Phosphate [cytosol]
   Genes: WP_062827300.1

40. Enterochelin transport2 via ABC system periplasm
   ATP [cytosol] + Enterochelin [cytosol] + H2O [cytosol] -> ADP [cytosol] + H+ [cytosol] + Phosphate [cytosol] + Enterochelin [periplasm]
   Genes: WP_062827589.1

41. Enterochelin transport (secretion)
   Enterochelin [cytosol] + H+ [periplasm] -> H+ [cytosol] + Enterochelin [periplasm]
   Genes: WP_062832321.1

42. Fumarate transport via proton symport (2 H) (periplasm)
   Fumarate [periplasm] + 2 H+ [periplasm] -> Fumarate [cytosol] + 2 H+ [cytosol]
   Genes: WP_062827462.1

43. D-galactose transport in via proton symport (periplasm)
   D-Galactose [periplasm] + H+ [periplasm] -> D-Galactose [cytosol] + H+ [cytosol]
   Genes: WP_062829917.1

44. D-gluconate transport via proton symport, reversible (periplasm)
   D-Gluconate [periplasm] + H+ [periplasm] <-> D-Gluconate [cytosol] + H+ [cytosol]
   Genes: WP_062828620.1 or WP_084388579.1

45. D-glucose transport in via proton symport (periplasm)
   D-Glucose [periplasm] + H+ [periplasm] -> D-Glucose [cytosol] + H+ [cytosol]
   Genes: WP_062829917.1 or WP_072278522.1

46. D-glucuronate transport via proton symport, reversible (periplasm)
   D-Glucuronate [periplasm] + H+ [periplasm] <-> D-Glucuronate [cytosol] + H+ [cytosol]
   Genes: WP_062828007.1

47. Glycine betaine transport via proton symport (periplasm)
   Glycine betaine [periplasm] + H+ [periplasm] -> Glycine betaine [cytosol] + H+ [cytosol]
   Genes: WP_062827985.1

48. Glycolate transport via proton symport, reversible (periplasm)
   Glycolate [periplasm] + H+ [periplasm] <-> Glycolate [cytosol] + H+ [cytosol]

49. Glycolate transport via sodium symport (periplasm)
   Glycolate [periplasm] + Sodium [periplasm] -> Glycolate [cytosol] + Sodium [cytosol]
   Genes: WP_062830675.1

50. Glycerol transport via channel (periplasm)
   Glycerol [cytosol] <-> Glycerol [periplasm]
   Genes: none (spontaneous)

51. Glycine transport in via proton symport (periplasm)
   Glycine [periplasm] + H+ [periplasm] -> Glycine [cytosol] + H+ [cytosol]
   Genes: WP_062831687.1

52. H2O transport via diffusion (periplasm)
   H2O [periplasm] <-> H2O [cytosol]
   Genes: WP_062829221.1 (can also be spontaneous)

53. Hydrogen transport diffusion (periplasm)
   H2 [periplasm] <-> H2 [cytosol]
   Genes: none (spontaneous)

54. Hexanoate transport via proton symport, reversible (periplasm)
   H+ [periplasm] + Hexanoate (n-C6:0) [periplasm] <-> H+ [cytosol] + Hexanoate (n-C6:0) [cytosol]

55. L-histidine transport via ABC system (periplasm), EC 3.6.3.21
   ATP [cytosol] + H2O [cytosol] + L-Histidine [periplasm] -> ADP [cytosol] + H+ [cytosol] + L-Histidine [cytosol] + Phosphate [cytosol]
   Genes: WP_036422577.1 and WP_081661519.1

56. Na+/myo-inositol symporter (periplasm)
   Myo-Inositol [periplasm] + Sodium [periplasm] -> Myo-Inositol [cytosol] + Sodium [cytosol]
   Genes: WP_062829229.1

57. Isethionate transport via ABC system (periplasm)
   ATP [cytosol] + H2O [cytosol] + Isethionic acid [periplasm] -> ADP [cytosol] + H+ [cytosol] + Isethionic acid [cytosol] + Phosphate [cytosol]
   Genes: (WP_029368833.1 and WP_062829413.1 and WP_062829795.1) or (WP_029368833.1 and WP_062829413.1 and WP_084388498.1) or (WP_029369958.1 and WP_029369959.1 and WP_029369960.1) or (WP_029369958.1 and WP_029369959.1 and WP_062831802.1) or (WP_029369959.1 and WP_029369960.1 and WP_036426216.1) or (WP_029369959.1 and WP_029369960.1 and WP_062831151.1) or (WP_029369959.1 and WP_036426216.1 and WP_062831802.1) or (WP_062829413.1 and WP_062829795.1 and WP_062831804.1) or (WP_062829795.1 and WP_062831152.1 and WP_084388517.1)

58. Lactose transport via proton aniport (periplasm)
   Lactose [cytosol] + H+ [periplasm] -> H+ [cytosol] + Lactose [periplasm]
   Genes: WP_062827515.1

59. D-Malate transport via proton symport (2 H) (periplasm)
   2 H+ [periplasm] + D-Malate [periplasm] -> 2 H+ [cytosol] + D-Malate [cytosol]
   Genes: WP_062827462.1

60. Malate transport via proton symport (2 H) (periplasm)
   2 H+ [periplasm] + L-Malate [periplasm] -> 2 H+ [cytosol] + L-Malate [cytosol]
   Genes: WP_062827462.1

61. Methanol reversible transport via diffusion (periplasm)
   Methanol [periplasm] <-> Methanol [cytosol]
   Genes: none (spontaneous)

62. Manganese (Mn+2) transport in via proton symport (periplasm)
   H+ [periplasm] + Mn2+ [periplasm] -> H+ [cytosol] + Mn2+ [cytosol]
   Genes: WP_062827534.1

63. Oxaloacetate transport via proton symport 2 H  periplasm
   2 H+ [periplasm] + Oxaloacetate [periplasm] -> 2 H+ [cytosol] + Oxaloacetate [cytosol]
   Genes: WP_062827462.1 or WP_062830291.1

64. Orotate transport via proton symport (2 H) (periplasm)
   2 H+ [periplasm] + Orotate [periplasm] -> 2 H+ [cytosol] + Orotate [cytosol]
   Genes: WP_062827462.1

65. Phosphatidate transport via ABC system (n-C16:0, periplasm)
   ATP [cytosol] + H2O [cytosol] + 1,2-dihexadecanoyl-sn-glycerol 3-phosphate [cytosol] -> ADP [cytosol] + H+ [cytosol] + Phosphate [cytosol] + 1,2-dihexadecanoyl-sn-glycerol 3-phosphate [periplasm]
   Genes: WP_062827589.1 or WP_062827591.1

66. Phenylacetic acid transport via sodium symport MSF
   Sodium [periplasm] + Phenylacetic acid [periplasm] <-> Sodium [cytosol] + Phenylacetic acid [cytosol]
   Genes: WP_062830675.1

67. Phosphatidylethanolamine transport via ABC system (n-C12:0, periplasm)
   ATP [cytosol] + H2O [cytosol] + Phosphatidylethanolamine (didodecanoyl, n-C12:0) [cytosol] -> ADP [cytosol] + H+ [cytosol] + Phosphate [cytosol] + Phosphatidylethanolamine (didodecanoyl, n-C12:0) [periplasm]
   Genes: WP_062827367.1 or WP_062827589.1 or WP_062827591.1

68. Phosphatidylethanolamine transport via ABC system (n-C14:0, periplasm)
   ATP [cytosol] + H2O [cytosol] + Phosphatidylethanolamine (ditetradecanoyl, n-C14:0) [cytosol] -> ADP [cytosol] + H+ [cytosol] + Phosphate [cytosol] + Phosphatidylethanolamine (ditetradecanoyl, n-C14:0) [periplasm]
   Genes: WP_062827589.1 or WP_062827591.1

69. Phosphatidylethanolamine transport via ABC system (n-C14:1, periplasm)
   ATP [cytosol] + H2O [cytosol] + Phosphatidylethanolamine (ditetradec-7-enoyl, n-C14:1) [cytosol] -> ADP [cytosol] + H+ [cytosol] + Phosphate [cytosol] + Phosphatidylethanolamine (ditetradec-7-enoyl, n-C14:1) [periplasm]
   Genes: WP_062827589.1 or WP_062827591.1

70. Phosphatidylethanolamine transport via ABC system (n-C16:0, periplasm)
   ATP [cytosol] + H2O [cytosol] + Phosphatidylethanolamine (dihexadecanoyl, n-C16:0) [cytosol] -> ADP [cytosol] + H+ [cytosol] + Phosphate [cytosol] + Phosphatidylethanolamine (dihexadecanoyl, n-C16:0) [periplasm]
   Genes: WP_062827367.1 or WP_062827589.1 or WP_062827591.1

71. Phosphatidylethanolamine transport via ABC system (n-C16:1, periplasm)
   ATP [cytosol] + H2O [cytosol] + Phosphatidylethanolamine (dihexadec-9enoyl, n-C16:1) [cytosol] -> ADP [cytosol] + H+ [cytosol] + Phosphate [cytosol] + Phosphatidylethanolamine (dihexadec-9enoyl, n-C16:1) [periplasm]
   Genes: WP_062827367.1 or WP_062827589.1 or WP_062827591.1

72. Phosphatidylethanolamine transport via ABC system (n-C18:0, periplasm)
   ATP [cytosol] + H2O [cytosol] + Phosphatidylethanolamine (dioctadecanoyl, n-C18:0) [cytosol] -> ADP [cytosol] + H+ [cytosol] + Phosphate [cytosol] + Phosphatidylethanolamine (dioctadecanoyl, n-C18:0) [periplasm]
   Genes: WP_062827367.1 or WP_062827589.1 or WP_062827591.1

73. Phosphatidylethanolamine transport via ABC system (n-C18:1, periplasm)
   ATP [cytosol] + H2O [cytosol] + Phosphatidylethanolamine (dioctadec-11-enoyl, n-C18:1) [cytosol] -> ADP [cytosol] + H+ [cytosol] + Phosphate [cytosol] + Phosphatidylethanolamine (dioctadec-11-enoyl, n-C18:1) [periplasm]
   Genes: WP_062827367.1 or WP_062827589.1 or WP_062827591.1

74. Phosphatidylglycerol transport via ABC system (n-C16:0, periplasm)
   ATP [cytosol] + H2O [cytosol] + Phosphatidylglycerol (dihexadecanoyl, n-C16:0) [cytosol] -> ADP [cytosol] + H+ [cytosol] + Phosphate [cytosol] + Phosphatidylglycerol (dihexadecanoyl, n-C16:0) [periplasm]
   Genes: WP_062827589.1 or WP_062827591.1

75. Phosphatidylglycerol transport via ABC system (n-C18:0, periplasm)
   ATP [cytosol] + H2O [cytosol] + Phosphatidylglycerol (dioctadecanoyl, n-C18:0) [cytosol] -> ADP [cytosol] + H+ [cytosol] + Phosphate [cytosol] + Phosphatidylglycerol (dioctadecanoyl, n-C18:0) [periplasm]
   Genes: WP_062827589.1 or WP_062827591.1

76. Phosphatidylglycerol transport via ABC system (n-C18:1, periplasm)
   ATP [cytosol] + H2O [cytosol] + Phosphatidylglycerol (dioctadec-11-enoyl, n-C18:1) [cytosol] -> ADP [cytosol] + H+ [cytosol] + Phosphate [cytosol] + Phosphatidylglycerol (dioctadec-11-enoyl, n-C18:1) [periplasm]
   Genes: WP_062827589.1 or WP_062827591.1

77. Phosphatidylglycerophosphate transport via ABC system (n-C16:0, periplasm)
   ATP [cytosol] + H2O [cytosol] + Phosphatidylglycerophosphate (dihexadecanoyl, n-C16:0) [cytosol] -> ADP [cytosol] + H+ [cytosol] + Phosphate [cytosol] + Phosphatidylglycerophosphate (dihexadecanoyl, n-C16:0) [periplasm]
   Genes: WP_062827367.1 or WP_062827589.1 or WP_062827591.1

78. L-Prolinylglycine (Pro-Gly) transport via ABC system (periplasm)
   ATP [cytosol] + H2O [cytosol] + L-Prolinylglycine [periplasm] -> ADP [cytosol] + H+ [cytosol] + Phosphate [cytosol] + L-Prolinylglycine [cytosol]
   Genes: (WP_051243985.1 and WP_062829809.1 and WP_062831293.1 and WP_062831399.1 and WP_084388696.1) or (WP_062829743.1 and WP_062829809.1 and WP_062831293.1 and WP_062831399.1 and WP_084388696.1)

79. L-proline reversible transport via proton symport (periplasm)
   H+ [periplasm] + L-Proline [periplasm] <-> H+ [cytosol] + L-Proline [cytosol]
   Genes: WP_062827985.1

80. Putrescine transport in via proton symport
   H+ [periplasm] + Putrescine [periplasm] -> H+ [cytosol] + Putrescine [cytosol]
   Genes: WP_062828754.1

81. Pyruvate reversible transport via proton symport (periplasm)
   H+ [periplasm] + Pyruvate [periplasm] <-> H+ [cytosol] + Pyruvate [cytosol]
   Genes: WP_062830676.1

82. Pyruvate transport via sodium symport
   Sodium [periplasm] + Pyruvate [periplasm] -> Sodium [cytosol] + Pyruvate [cytosol]
   Genes: WP_062830676.1

83. D-ribose transport via ABC system (periplasm), EC 3.6.3.17
   ATP [cytosol] + H2O [cytosol] + D-Ribose [periplasm] -> ADP [cytosol] + H+ [cytosol] + Phosphate [cytosol] + D-Ribose [cytosol]
   Genes: WP_062827818.1

84. Salmochelin S4 transport via ABC system periplasm
   ATP [cytosol] + H2O [cytosol] + Salmochelin-S4 [cytosol] -> ADP [cytosol] + H+ [cytosol] + Phosphate [cytosol] + Salmochelin-S4 [periplasm]
   Genes: WP_062827589.1

85. Shikimate transport in via proton symport (periplasm)
   H+ [periplasm] + Shikimate [periplasm] -> H+ [cytosol] + Shikimate [cytosol]
   Genes: WP_029371689.1 or WP_072278449.1

86. Succinate transport via proton symport (2 H) (periplasm)
   2 H+ [periplasm] + Succinate [periplasm] -> 2 H+ [cytosol] + Succinate [cytosol]
   Genes: WP_062827462.1

87. Sulfoacetate transport via ABC system (periplasm)
   ATP [cytosol] + H2O [cytosol] + Sulfoacetate [periplasm] -> ADP [cytosol] + H+ [cytosol] + Phosphate [cytosol] + Sulfoacetate [cytosol]
   Genes: (WP_029369958.1 and WP_029369959.1 and WP_029369960.1) or (WP_029369958.1 and WP_029369959.1 and WP_062831802.1) or (WP_029369959.1 and WP_029369960.1 and WP_036426216.1) or (WP_029369959.1 and WP_029369960.1 and WP_062831151.1) or (WP_029369959.1 and WP_036426216.1 and WP_062831802.1) or (WP_062829795.1 and WP_062831152.1 and WP_084388517.1)

88. D Tartrate facilitated transport periplasm
   D-tartrate [periplasm] <-> D-tartrate [cytosol]

89. L-threonine efflux transport via proton antiport (periplasm)
   L-Threonine [cytosol] + H+ [periplasm] -> H+ [cytosol] + L-Threonine [periplasm]
   Genes: WP_062828633.1 or WP_062830291.1

90. UHBZ1t LPAREN pp RPAREN
   H+ [periplasm] + 4-Hydroxybenzoate [periplasm] <-> 4-Hydroxybenzoate [cytosol] + H+ [cytosol]
   Genes: WP_062831660.1

91. Uracil transport in via proton symport (periplasm)
   H+ [periplasm] + Uracil [periplasm] -> H+ [cytosol] + Uracil [cytosol]
   Genes: WP_062827799.1

92. L-arabinose transport via proton symport (periplasm)
   L-Arabinose [periplasm] + H+ [periplasm] <-> L-Arabinose [cytosol] + H+ [cytosol]
   Genes: WP_062828378.1 or WP_062829917.1 or WP_062830492.1

93. L-arabinose transport via proton antiport (periplasm)
   L-Arabinose [cytosol] + H+ [periplasm] -> H+ [cytosol] + L-Arabinose [periplasm]
   Genes: WP_062827515.1

94. L-arginine transport via ABC system (periplasm), EC 3.6.3.21
   ATP [cytosol] + H2O [cytosol] + L-Arginine [periplasm] -> ADP [cytosol] + L-Arginine [cytosol] + H+ [cytosol] + Phosphate [cytosol]
   Genes: WP_036422577.1 and WP_081661519.1

95. Arginine/agmatine antiport (periplasm)
   Agmatine [cytosol] + L-Arginine [periplasm] <-> L-Arginine [cytosol] + Agmatine [periplasm]
   Genes: WP_062828788.1

96. Arginine/ornithine antiporter (periplasm)
   Ornithine [cytosol] + L-Arginine [periplasm] <-> L-Arginine [cytosol] + Ornithine [periplasm]
   Genes: WP_062828047.1

97. L-arginine transport out via proton antiport (cytoplasm to periplasm)
   L-Arginine [cytosol] + H+ [periplasm] -> H+ [cytosol] + L-Arginine [periplasm]
   Genes: WP_029371535.1

98. Arsenate reversible transport via symport (periplasm)
   H+ [periplasm] + Arsenate [periplasm] <-> Arsenate [cytosol] + H+ [cytosol]

99. Arsenate transporter via sodium antiport (periplasm)
   Arsenate [cytosol] + Sodium [periplasm] -> Sodium [cytosol] + Arsenate [periplasm]
   Genes: WP_005086316.1

100. D-arabinose transport via proton symport (periplasm)
   H+ [periplasm] + D Arabinose [periplasm] -> H+ [cytosol] + D Arabinose [cytosol]
   Genes: WP_062828378.1 or WP_062829917.1

101. D-arabinose transport via proton antiport (periplasm)
   H+ [periplasm] + D Arabinose [cytosol] -> H+ [cytosol] + D Arabinose [periplasm]
   Genes: WP_062830663.1

102. Glutathione export via ABC system (cytoplasm to periplasm)
   ATP [cytosol] + Reduced glutathione [cytosol] + H2O [cytosol] -> ADP [cytosol] + H+ [cytosol] + Phosphate [cytosol] + Reduced glutathione [periplasm]
   Genes: WP_062827367.1

103. Reduced glutathione via ABC system (periplasm)
   ATP [cytosol] + H2O [cytosol] + Reduced glutathione [periplasm] -> ADP [cytosol] + Reduced glutathione [cytosol] + H+ [cytosol] + Phosphate [cytosol]
   Genes: WP_062829750.1 and WP_062831374.1 and WP_062831375.1 and WP_062831399.1

104. L-lysine transport via ABC system (periplasm), EC 3.6.3.21
   ATP [cytosol] + H2O [cytosol] + L-Lysine [periplasm] -> ADP [cytosol] + H+ [cytosol] + L-Lysine [cytosol] + Phosphate [cytosol]
   Genes: WP_036422577.1 and WP_081661519.1

105. L-lysine transport out via proton antiport (cytoplasm to periplasm)
   L-Lysine [cytosol] + H+ [periplasm] -> H+ [cytosol] + L-Lysine [periplasm]
   Genes: WP_029371535.1

106. L-lysine transport in via proton symport (periplasm)
   H+ [periplasm] + L-Lysine [periplasm] -> H+ [cytosol] + L-Lysine [cytosol]
   Genes: WP_062829225.1

107. Melibiose transport in via symport (periplasm)
   H+ [periplasm] + Melibiose [periplasm] -> H+ [cytosol] + Melibiose [cytosol]

108. Melibiose transport in via antiport (periplasm)
   Melibiose [cytosol] + H+ [periplasm] -> H+ [cytosol] + Melibiose [periplasm]
   Genes: WP_062827515.1

109. Spermidine transport via ABC system (periplasm), EC 3.6.3.31
   ATP [cytosol] + H2O [cytosol] + Spermidine [periplasm] -> ADP [cytosol] + H+ [cytosol] + Phosphate [cytosol] + Spermidine [cytosol]
   Genes: (WP_029369904.1 and WP_062828017.1 and WP_062828018.1 and WP_062828019.1) or (WP_029370971.1 and WP_062830206.1 and WP_062830207.1 and WP_062830208.1) or (WP_029371964.1 and WP_036425318.1 and WP_062832195.1 and WP_062832196.1)

110. Spermidine transport out via proton antiport (periplasm)
   Spermidine [cytosol] + H+ [periplasm] -> H+ [cytosol] + Spermidine [periplasm]

Subsystem: Transport, Inner Membrane